Riboflavin metabolism - Massilia violaceinigra
KEGG pathway mass00740
Organism: Massilia violaceinigra (Prokaryotes > Bacteria > Betaproteobacteria > Massilia)
Projected from a reference pathway through KEGG orthologs, so not all of it need apply to this organism.
Only part of this genome's gene assignments is listed here.
Class: Metabolism > Metabolism of cofactors and vitamins

## Reactions
  GTP => 2,5-Diamino-6-(5-phospho-D-ribosylamino)pyrimidin-4(3H)-one. GTP + 4 H2O <=> Formate + 2,5-Diamino-6-(5-phospho-D-ribosylamino)pyrimidin-4(3H)-one + 2 Orthophosphate (R00425, EC 3.5.4.25). Catalysed by GTP cyclohydrolase II: ribA (CR152_17885); 3,4-dihydroxy 2-butanone 4-phosphate synthase / GTP cyclohydrolase II: ribB (CR152_30410).
  2,5-Diamino-6-(5-phospho-D-ribosylamino)pyrimidin-4(3H)-one => 5-Amino-6-(5'-phosphoribosylamino)uracil. 2,5-Diamino-6-(5-phospho-D-ribosylamino)pyrimidin-4(3H)-one + H2O <=> 5-Amino-6-(5'-phosphoribosylamino)uracil + Ammonia (R03459, EC 3.5.4.26). Catalysed by diaminohydroxyphosphoribosylaminopyrimidine deaminase / 5-amino-6-(5-phosphoribosylamino)uracil reductase: ribD (CR152_30450).
  5-Amino-6-(5'-phosphoribosylamino)uracil => 5-Amino-6-(5'-phospho-D-ribitylamino)uracil. 5-Amino-6-(5'-phospho-D-ribitylamino)uracil + NADP+ <=> 5-Amino-6-(5'-phosphoribosylamino)uracil + NADPH + H+ (R03458, EC 1.1.1.193). Catalysed by diaminohydroxyphosphoribosylaminopyrimidine deaminase / 5-amino-6-(5-phosphoribosylamino)uracil reductase: ribD.
  D-Ribulose 5-phosphate => L-3,4-Dihydroxybutan-2-one 4-phosphate. D-Ribulose 5-phosphate <=> L-3,4-Dihydroxybutan-2-one 4-phosphate + Formate (R07281, EC 4.1.99.12). Catalysed by 3,4-dihydroxy 2-butanone 4-phosphate synthase: ribB (CR152_19735); 3,4-dihydroxy 2-butanone 4-phosphate synthase / GTP cyclohydrolase II: ribB.
  Riboflavin => FMN. ATP + Riboflavin <=> ADP + FMN (R00549, EC 2.7.1.26). Catalysed by riboflavin kinase / FMN adenylyltransferase: CR152_14385.
  FMN => FAD. ATP + FMN <=> Diphosphate + FAD (R00161, EC 2.7.7.2). Catalysed by riboflavin kinase / FMN adenylyltransferase: CR152_14385.
  Reduced FMN => Dimethylbenzimidazole. Reduced FMN + Oxygen <=> Dimethylbenzimidazole + D-Erythrose 4-phosphate + H2O (R09083, EC 1.13.11.79). Catalysed by 5,6-dimethylbenzimidazole synthase: bluB (CR152_18195).
  FMN => Reduced FMN. Reduced FMN + NADP+ <=> FMN + NADPH + H+ (R05706, EC 1.5.1.38). Catalysed by FMN reductase: ssuE (CR152_05115).
